Glycerophospholipid metabolism in Stanieria cyanosphaera PCC 7437
Subsystem of EMBL GEMs Stanieria cyanosphaera PCC 7437, a genome-scale metabolic model of Stanieria cyanosphaera PCC 7437. It holds 122 reactions and 15 genes.
The model file names no subsystems; reactions are grouped by the subsystem or pathway that their identifiers have in BiGG, VMH, KEGG or MetaCyc, so a group may be only a fragment of its pathway.

reaction | equation | compartment | EC | gene rule | PMID
Acyl-(acyl carrier protein):phosphate acyltransferase (C12:0) | Dodecanoyl-ACP (n-C12:0ACP) + H+ + Phosphate → Acyl carrier protein + Dodecanoly-phosphate (n-C12:0) | cytosol | - | WP_015192556.1 | -
Acylphosphatase (C12:0) | Dodecanoly-phosphate (n-C12:0) + H2O → Dodecanoate (n-C12:0) + 2 H+ + Phosphate | cytosol | - | WP_015195464.1 | -
2-acyl-glycerophospho-ethanolamine acyltransferase (n-C12:0) | 2-Acyl-sn-glycero-3-phosphoethanolamine (n-C12:0) + ATP + Dodecanoate (n-C12:0) → AMP + Phosphatidylethanolamine (didodecanoyl, n-C12:0) + Diphosphate | cytosol | - | WP_015195405.1 | -
Acyl-(acyl carrier protein):phosphate acyltransferase (C14:0) | H+ + Myristoyl-ACP (n-C14:0ACP) + Phosphate → Acyl carrier protein + Tetradecanoyl-phosphate (n-C14:0) | cytosol | - | WP_015192556.1 | -
Acylphosphatase (C14:0) | H2O + Tetradecanoyl-phosphate (n-C14:0) → 2 H+ + Phosphate + Tetradecanoate (n-C14:0) | cytosol | - | WP_015195464.1 | -
2-acyl-glycerophospho-ethanolamine acyltransferase (n-C14:0) | 2-Acyl-sn-glycero-3-phosphoethanolamine (n-C14:0) + ATP + Tetradecanoate (n-C14:0) → AMP + Phosphatidylethanolamine (ditetradecanoyl, n-C14:0) + Diphosphate | cytosol | - | WP_015195405.1 | -
Acyl-(acyl carrier protein):phosphate acyltransferase (C14:1) | H+ + Phosphate + Cis-tetradec-7-enoyl-[acyl-carrier protein] (n-C14:1) → Acyl carrier protein + Tetradecanoyl-phosphate (n-C14:1) | cytosol | - | WP_015192556.1 | -
Acylphosphatase (C14:1) | H2O + Tetradecanoyl-phosphate (n-C14:1) → 2 H+ + Phosphate + Tetradecenoate (n-C14:1) | cytosol | - | WP_015195464.1 | -
2-acyl-glycerophospho-ethanolamine acyltransferase (n-C14:1) | 2-Acyl-sn-glycero-3-phosphoethanolamine (n-C14:1) + ATP + Tetradecenoate (n-C14:1) → AMP + Phosphatidylethanolamine (ditetradec-7-enoyl, n-C14:1) + Diphosphate | cytosol | - | WP_015195405.1 | -
Acyl-(acyl carrier protein):phosphate acyltransferase (C16:0) | H+ + Palmitoyl-ACP (n-C16:0ACP) + Phosphate → Acyl carrier protein + Hexadecanoyl-phosphate (n-C16:0) | cytosol | - | WP_015192556.1 | -
Acylphosphatase (C16:0) | H2O + Hexadecanoyl-phosphate (n-C16:0) → 2 H+ + Hexadecanoate (n-C16:0) + Phosphate | cytosol | - | WP_015195464.1 | -
2-acyl-glycerophospho-ethanolamine acyltransferase (n-C16:0) | 2-Acyl-sn-glycero-3-phosphoethanolamine (n-C16:0) + ATP + Hexadecanoate (n-C16:0) → AMP + Phosphatidylethanolamine (dihexadecanoyl, n-C16:0) + Diphosphate | cytosol | 2.3.1.40 | WP_015195405.1 | -
Acyl-(acyl carrier protein):phosphate acyltransferase (C16:1) | H+ + Cis-hexadec-9-enoyl-[acyl-carrier protein] (n-C16:1) + Phosphate → Acyl carrier protein + Hexadecanoyl-phosphate (n-C16:1) | cytosol | - | WP_015192556.1 | -
Acylphosphatase (C16:1) | H2O + Hexadecanoyl-phosphate (n-C16:1) → 2 H+ + Hexadecenoate (n-C16:1) + Phosphate | cytosol | - | WP_015195464.1 | -
Acyl-(acyl carrier protein):phosphate acyltransferase (C18:0) | H+ + Octadecanoyl-ACP (n-C18:0ACP) + Phosphate → Acyl carrier protein + Octadecanoyl-phosphate (n-C18:0) | cytosol | - | WP_015192556.1 | -
Acylphosphatase (C18:0) | H2O + Octadecanoyl-phosphate (n-C18:0) → 2 H+ + Octadecanoate (n-C18:0) + Phosphate | cytosol | - | WP_015195464.1 | -
2-acyl-glycerophospho-ethanolamine acyltransferase (n-C18:0) | 2-Acyl-sn-glycero-3-phosphoethanolamine (n-C18:0) + ATP + Octadecanoate (n-C18:0) → AMP + Phosphatidylethanolamine (dioctadecanoyl, n-C18:0) + Diphosphate | cytosol | 2.3.1.40 | WP_015195405.1 | -
Acyl-(acyl carrier protein):phosphate acyltransferase (C18:1) | H+ + Cis-octadec-11-enoyl-[acyl-carrier protein] (n-C18:1) + Phosphate → Acyl carrier protein + Octadecanoyl-phosphate (n-C18:1) | cytosol | - | WP_015192556.1 | -
Acylphosphatase (C18:1) | H2O + Octadecanoyl-phosphate (n-C18:1) → 2 H+ + Octadecenoate (n-C18:1) + Phosphate | cytosol | - | WP_015195464.1 | -
Glycerophosphodiester phosphodiesterase (Glycerophosphoserine) | Glycerophosphoserine + H2O → Glycerol 3-phosphate + H+ + L-Serine | periplasm | 3.1.4.46 | WP_015191413.1 | -
Lysophospholipase L2 (2-acylglycerophosphoethanolamine, n-C16:0) | 2-Acyl-sn-glycero-3-phosphoethanolamine (n-C16:0) + H2O → Sn-Glycero-3-phosphoethanolamine + H+ + Hexadecanoate (n-C16:0) | cytosol | 3.1.1.5 | WP_015194663.1 | -
Glycerophosphodiester phosphodiesterase (Glycerophosphoethanolamine) | Sn-Glycero-3-phosphoethanolamine + H2O → Ethanolamine + Glycerol 3-phosphate + H+ | cytosol | 3.1.4.46 | WP_015191413.1 | -
Glycerol-3-phosphate acyltransferase (C12:0) | Dodecanoyl-ACP (n-C12:0ACP) + Glycerol 3-phosphate → 1-dodecanoyl-sn-glycerol 3-phosphate + Acyl carrier protein | cytosol | 2.3.1.15 | WP_015192556.1 | -
1-tetradecanoyl-sn-glycerol 3-phosphate O-acyltransferase (n-C12:0) | 1-dodecanoyl-sn-glycerol 3-phosphate + Dodecanoyl-ACP (n-C12:0ACP) → Acyl carrier protein + 1,2-didodecanoyl-sn-glycerol 3-phosphate | cytosol | 2.3.1.51 | - | -
CDP-diacylglycerol synthetase (n-C12:0) | CTP + H+ + 1,2-didodecanoyl-sn-glycerol 3-phosphate → CDP-1,2-didodecanoylglycerol + Diphosphate | cytosol | 2.7.7.41 | - | -
Phosphatidylglycerol synthase (n-C12:0) | CDP-1,2-didodecanoylglycerol + Glycerol 3-phosphate → CMP + H+ + Phosphatidylglycerophosphate (didodecanoyl, n-C12:0) | cytosol | 2.7.8.5 | - | -
Phosphatidylglycerol phosphate phosphatase (n-C14:0) | H2O + Phosphatidylglycerophosphate (didodecanoyl, n-C12:0) → Phosphatidylglycerol (didodecanoyl, n-C12:0) + Phosphate | cytosol | 3.1.3.27 | WP_015192845.1 | -
Phosphatidate phosphatase (n-C12:0) | H2O + 1,2-didodecanoyl-sn-glycerol 3-phosphate → 1,2-Diacyl-sn-glycerol (didodecanoyl, n-C12:0) + Phosphate | cytosol | - | WP_015192845.1 | -
Diacylglycerol kinase (n-C12:0) | 1,2-Diacyl-sn-glycerol (didodecanoyl, n-C12:0) + ATP → ADP + H+ + 1,2-didodecanoyl-sn-glycerol 3-phosphate | cytosol | - | WP_015191504.1 | -
Glycerol-3-phosphate acyltransferase (C14:0) | Glycerol 3-phosphate + Myristoyl-ACP (n-C14:0ACP) → 1-tetradecanoyl-sn-glycerol 3-phosphate + Acyl carrier protein | cytosol | 2.3.1.15 | WP_015192556.1 | -
1-tetradecanoyl-sn-glycerol 3-phosphate O-acyltransferase (n-C14:0) | 1-tetradecanoyl-sn-glycerol 3-phosphate + Myristoyl-ACP (n-C14:0ACP) → Acyl carrier protein + 1,2-ditetradecanoyl-sn-glycerol 3-phosphate | cytosol | 2.3.1.51 | - | -
CDP-diacylglycerol synthetase (n-C14:0) | CTP + H+ + 1,2-ditetradecanoyl-sn-glycerol 3-phosphate → CDP-1,2-ditetradecanoylglycerol + Diphosphate | cytosol | 2.7.7.41 | - | -
Phosphatidylglycerol synthase (n-C14:0) | CDP-1,2-ditetradecanoylglycerol + Glycerol 3-phosphate → CMP + H+ + Phosphatidylglycerophosphate (ditetradecanoyl, n-C14:0) | cytosol | - | - | -
Phosphatidylglycerol phosphate phosphatase (n-C14:0) | H2O + Phosphatidylglycerophosphate (ditetradecanoyl, n-C14:0) → Phosphatidylglycerol (ditetradecanoyl, n-C14:0) + Phosphate | cytosol | - | WP_015192845.1 | -
Phosphatidate phosphatase (n-C14:0) | H2O + 1,2-ditetradecanoyl-sn-glycerol 3-phosphate → 1,2-Diacyl-sn-glycerol (ditetradecanoyl, n-C14:0) + Phosphate | cytosol | - | WP_015192845.1 | -
Diacylglycerol kinase (n-C14:0) | 1,2-Diacyl-sn-glycerol (ditetradecanoyl, n-C14:0) + ATP → ADP + H+ + 1,2-ditetradecanoyl-sn-glycerol 3-phosphate | cytosol | - | WP_015191504.1 | -
Glycerol-3-phosphate acyltransferase (C16:0) | Glycerol 3-phosphate + Palmitoyl-ACP (n-C16:0ACP) → 1-hexadecanoyl-sn-glycerol 3-phosphate + Acyl carrier protein | cytosol | 2.3.1.15 | WP_015191386.1 or WP_015192556.1 | -
1-hexadecanoyl-sn-glycerol 3-phosphate O-acyltransferase (n-C16:0) | 1-hexadecanoyl-sn-glycerol 3-phosphate + Palmitoyl-ACP (n-C16:0ACP) → Acyl carrier protein + 1,2-dihexadecanoyl-sn-glycerol 3-phosphate | cytosol | 2.3.1.51 | WP_015194108.1 | -
CDP-diacylglycerol synthetase (n-C16:0) | CTP + H+ + 1,2-dihexadecanoyl-sn-glycerol 3-phosphate → CDP-1,2-dihexadecanoylglycerol + Diphosphate | cytosol | 2.7.7.41 | WP_015192157.1 | -
Phosphatidylglycerol synthase (n-C16:0) | CDP-1,2-dihexadecanoylglycerol + Glycerol 3-phosphate → CMP + H+ + Phosphatidylglycerophosphate (dihexadecanoyl, n-C16:0) | cytosol | 2.7.8.5 | WP_015191325.1 | -
Phosphatidylglycerol phosphate phosphatase (n-C16:0) | H2O + Phosphatidylglycerophosphate (dihexadecanoyl, n-C16:0) → Phosphatidylglycerol (dihexadecanoyl, n-C16:0) + Phosphate | cytosol | 3.1.3.27 | WP_015192845.1 | -
Phosphatidylserine syntase (n-C16:0) | CDP-1,2-dihexadecanoylglycerol + L-Serine → CMP + H+ + Phosphatidylserine (dihexadecanoyl, n-C16:0) | cytosol | 2.7.8.8 | - | -
Phosphatidylserine decarboxylase (n-C16:0) | H+ + Phosphatidylserine (dihexadecanoyl, n-C16:0) → CO2 + Phosphatidylethanolamine (dihexadecanoyl, n-C16:0) | cytosol | 4.1.1.65 | - | -
Phosphatidate phosphatase (n-C16:0) | H2O + 1,2-dihexadecanoyl-sn-glycerol 3-phosphate → 1,2-Diacyl-sn-glycerol (dihexadecanoyl, n-C16:0) + Phosphate | cytosol | 3.1.3.4 | WP_015192845.1 | -
Diacylglycerol kinase (n-C16:0) | 1,2-Diacyl-sn-glycerol (dihexadecanoyl, n-C16:0) + ATP → ADP + H+ + 1,2-dihexadecanoyl-sn-glycerol 3-phosphate | cytosol | 2.7.1.107 | WP_015191504.1 | -
Glycerol-3-phosphate acyltransferase (C16:1) | Glycerol 3-phosphate + Cis-hexadec-9-enoyl-[acyl-carrier protein] (n-C16:1) → 1-hexadec-9-enoyl-sn-glycerol 3-phosphate + Acyl carrier protein | cytosol | 2.3.1.15 | WP_015191386.1 or WP_015192556.1 | -
1-hexadec-7-enoyl-sn-glycerol 3-phosphate O-acyltransferase (n-C16:1) | 1-hexadec-9-enoyl-sn-glycerol 3-phosphate + Cis-hexadec-9-enoyl-[acyl-carrier protein] (n-C16:1) → Acyl carrier protein + 1,2-dihexadec-9-enoyl-sn-glycerol 3-phosphate | cytosol | 2.3.1.51 | WP_015194108.1 | -
CDP-diacylglycerol synthetase (n-C16:1) | CTP + H+ + 1,2-dihexadec-9-enoyl-sn-glycerol 3-phosphate → CDP-1,2-dihexadec-9-enoylglycerol + Diphosphate | cytosol | 2.7.7.41 | WP_015192157.1 | -
Phosphatidylglycerol synthase (n-C16:1) | CDP-1,2-dihexadec-9-enoylglycerol + Glycerol 3-phosphate → CMP + H+ + Phosphatidylglycerophosphate (dihexadec-9-enoyl, n-C16:1) | cytosol | 2.7.8.5 | WP_015191325.1 | -
Phosphatidylglycerol phosphate phosphatase (n-C16:1) | H2O + Phosphatidylglycerophosphate (dihexadec-9-enoyl, n-C16:1) → Phosphatidylglycerol (dihexadec-9-enoyl, n-C16:1) + Phosphate | cytosol | 3.1.3.27 | WP_015192845.1 | -
Phosphatidylserine syntase (n-C16:1) | CDP-1,2-dihexadec-9-enoylglycerol + L-Serine → CMP + H+ + Phosphatidylserine (dihexadec-9-enoyl, n-C16:1) | cytosol | 2.7.8.8 | - | -
Phosphatidylserine decarboxylase (n-C16:1) | H+ + Phosphatidylserine (dihexadec-9-enoyl, n-C16:1) → CO2 + Phosphatidylethanolamine (dihexadec-9enoyl, n-C16:1) | cytosol | 4.1.1.65 | - | -
Phosphatidate phosphatase (n-C16:1) | H2O + 1,2-dihexadec-9-enoyl-sn-glycerol 3-phosphate → 1,2-Diacyl-sn-glycerol (dihexadec-9-enoyl, n-C16:1) + Phosphate | cytosol | - | WP_015192845.1 | -
Diacylglycerol kinase (n-C16:1) | 1,2-Diacyl-sn-glycerol (dihexadec-9-enoyl, n-C16:1) + ATP → ADP + H+ + 1,2-dihexadec-9-enoyl-sn-glycerol 3-phosphate | cytosol | - | WP_015191504.1 | -
Glycerol-3-phosphate acyltransferase (C18:0) | Glycerol 3-phosphate + Octadecanoyl-ACP (n-C18:0ACP) → 1-octadecanoyl-sn-glycerol 3-phosphate + Acyl carrier protein | cytosol | 2.3.1.15 | WP_015191386.1 or WP_015192556.1 | -
1-octadecanoyl-sn-glycerol 3-phosphate O-acyltransferase (n-C18:0) | 1-octadecanoyl-sn-glycerol 3-phosphate + Octadecanoyl-ACP (n-C18:0ACP) → Acyl carrier protein + 1,2-dioctadecanoyl-sn-glycerol 3-phosphate | cytosol | 2.3.1.51 | WP_015194108.1 | -
CDP-diacylglycerol synthetase (n-C18:0) | CTP + H+ + 1,2-dioctadecanoyl-sn-glycerol 3-phosphate → CDP-1,2-dioctadecanoylglycerol + Diphosphate | cytosol | 2.7.7.41 | WP_015192157.1 | -
Phosphatidylglycerol synthase (n-C18:0) | CDP-1,2-dioctadecanoylglycerol + Glycerol 3-phosphate → CMP + H+ + Phosphatidylglycerophosphate (dioctadecanoyl, n-C18:0) | cytosol | 2.7.8.5 | WP_015191325.1 | -
Phosphatidylglycerol phosphate phosphatase (n-C18:0) | H2O + Phosphatidylglycerophosphate (dioctadecanoyl, n-C18:0) → Phosphatidylglycerol (dioctadecanoyl, n-C18:0) + Phosphate | cytosol | 3.1.3.27 | WP_015192845.1 | -
Phosphatidylserine syntase (n-C18:0) | CDP-1,2-dioctadecanoylglycerol + L-Serine → CMP + H+ + Phosphatidylserine (dioctadecanoyl, n-C18:0) | cytosol | 2.7.8.8 | - | -
Phosphatidylserine decarboxylase (n-C18:0) | H+ + Phosphatidylserine (dioctadecanoyl, n-C18:0) → CO2 + Phosphatidylethanolamine (dioctadecanoyl, n-C18:0) | cytosol | 4.1.1.65 | - | -
Phosphatidate phosphatase (n-C18:0) | H2O + 1,2-dioctadecanoyl-sn-glycerol 3-phosphate → 1,2-Diacyl-sn-glycerol (dioctadecanoyl, n-C18:0) + Phosphate | cytosol | - | WP_015192845.1 | -
Diacylglycerol kinase (n-C18:0) | 1,2-Diacyl-sn-glycerol (dioctadecanoyl, n-C18:0) + ATP → ADP + H+ + 1,2-dioctadecanoyl-sn-glycerol 3-phosphate | cytosol | - | WP_015191504.1 | -
Glycerol-3-phosphate acyltransferase (C18:1) | Glycerol 3-phosphate + Cis-octadec-11-enoyl-[acyl-carrier protein] (n-C18:1) → 1-octadec-11-enoyl-sn-glycerol 3-phosphate + Acyl carrier protein | cytosol | 2.3.1.15 | WP_015191386.1 or WP_015192556.1 | -
1-octadec-7-enoyl-sn-glycerol 3-phosphate O-acyltransferase (n-C18:1) | 1-octadec-11-enoyl-sn-glycerol 3-phosphate + Cis-octadec-11-enoyl-[acyl-carrier protein] (n-C18:1) → Acyl carrier protein + 1,2-dioctadec-11-enoyl-sn-glycerol 3-phosphate | cytosol | 2.3.1.51 | WP_015194108.1 | -
CDP-diacylglycerol synthetase (n-C18:1) | CTP + H+ + 1,2-dioctadec-11-enoyl-sn-glycerol 3-phosphate → CDP-1,2-dioctadec-11-enoylglycerol + Diphosphate | cytosol | 2.7.7.41 | WP_015192157.1 | -
Phosphatidylglycerol synthase (n-C18:1) | CDP-1,2-dioctadec-11-enoylglycerol + Glycerol 3-phosphate → CMP + H+ + Phosphatidylglycerophosphate (dioctadec-11-enoyl, n-C18:1) | cytosol | 2.7.8.5 | WP_015191325.1 | -
Phosphatidylglycerol phosphate phosphatase (n-C18:1) | H2O + Phosphatidylglycerophosphate (dioctadec-11-enoyl, n-C18:1) → Phosphatidylglycerol (dioctadec-11-enoyl, n-C18:1) + Phosphate | cytosol | 3.1.3.27 | WP_015192845.1 | -
Phosphatidylserine syntase (n-C18:1) | CDP-1,2-dioctadec-11-enoylglycerol + L-Serine → CMP + H+ + Phosphatidylserine (dioctadec-11-enoyl, n-C18:1) | cytosol | 2.7.8.8 | - | -
Phosphatidylserine decarboxylase (n-C18:1) | H+ + Phosphatidylserine (dioctadec-11-enoyl, n-C18:1) → CO2 + Phosphatidylethanolamine (dioctadec-11-enoyl, n-C18:1) | cytosol | 4.1.1.65 | - | -
Phosphatidate phosphatase (n-C18:1) | H2O + 1,2-dioctadec-11-enoyl-sn-glycerol 3-phosphate → 1,2-Diacyl-sn-glycerol (dioctadec-11-enoyl, n-C18:1) + Phosphate | cytosol | - | WP_015192845.1 | -
Diacylglycerol kinase (n-C18:1) | 1,2-Diacyl-sn-glycerol (dioctadec-11-enoyl, n-C18:1) + ATP → ADP + H+ + 1,2-dioctadec-11-enoyl-sn-glycerol 3-phosphate | cytosol | - | WP_015191504.1 | -
Glycerol-3-phosphate dehydrogenase (NAD) | Glycerol 3-phosphate + Nicotinamide adenine dinucleotide ⇌ Dihydroxyacetone phosphate + H+ + Nicotinamide adenine dinucleotide - reduced | cytosol | 1.1.1.94 | WP_015192716.1 or WP_015194456.1 | -
Phosphatidylglycerol synthase (n-C14:1) | CDP-1,2-ditetradec-7-enoylglycerol + Glycerol 3-phosphate → CMP + H+ + Phosphatidylglycerophosphate (ditetradec-7-enoyl, n-C14:1) | cytosol | - | - | -
Phosphatidylglycerol phosphate phosphatase (n-C14:1) | H2O + Phosphatidylglycerophosphate (ditetradec-7-enoyl, n-C14:1) → Phosphatidylglycerol (ditetradec-7-enoyl, n-C14:1) + Phosphate | cytosol | - | WP_015192845.1 | -
Lysophospholipase L2 (2-acylglycerophosphoethanolamine, n-C16:1) | 2-Acyl-sn-glycero-3-phosphoethanolamine (n-C16:1) + H2O → Sn-Glycero-3-phosphoethanolamine + H+ + Hexadecenoate (n-C16:1) | cytosol | - | - | -
Lysophospholipase L2 (2-acylglycerophosphoethanolamine, n-C18:0) | 2-Acyl-sn-glycero-3-phosphoethanolamine (n-C18:0) + H2O → Sn-Glycero-3-phosphoethanolamine + H+ + Octadecanoate (n-C18:0) | cytosol | 3.1.1.5 | WP_015194663.1 | -
Phosphatidylglycerol phosphate phosphatase (periplasm, n-C16:0) | H2O + Phosphatidylglycerophosphate (dihexadecanoyl, n-C16:0) → Phosphatidylglycerol (dihexadecanoyl, n-C16:0) + Phosphate | periplasm | 3.1.3.27 | WP_015192845.1 | -
Cardiolipin synthase (periplasmic, n-C16:0) | 2 Phosphatidylglycerol (dihexadecanoyl, n-C16:0) ⇌ Cardiolipin (tetrahexadecanoyl, n-C16:0) + Glycerol | periplasm | - | WP_015194379.1 | -
Cardiolipin hydrolase (periplasm, n-C16:0) | Cardiolipin (tetrahexadecanoyl, n-C16:0) + H2O → H+ + 1,2-dihexadecanoyl-sn-glycerol 3-phosphate + Phosphatidylglycerol (dihexadecanoyl, n-C16:0) | periplasm | - | - | -
Phospholipase A2 (phosphatidate, n-C16:0) (periplasm) | H2O + 1,2-dihexadecanoyl-sn-glycerol 3-phosphate → 1-hexadecanoyl-sn-glycerol 3-phosphate + H+ + Hexadecanoate (n-C16:0) | periplasm | 3.1.1.4 | - | -
Lysophospholipase L1 (2-acylglycerophosphotidate, n-C16:0) (periplasm) | 1-hexadecanoyl-sn-glycerol 3-phosphate + H2O → Glycerol 3-phosphate + H+ + Hexadecanoate (n-C16:0) | periplasm | 3.1.1.5 | WP_015192344.1 | -
Phospholipase A2 (phosphatidylglycerol, n-C16:0) (periplasm) | H2O + Phosphatidylglycerol (dihexadecanoyl, n-C16:0) → 1-Acyl-sn-glycero-3-phosphoglycerol (n-C16:0) + H+ + Hexadecanoate (n-C16:0) | periplasm | - | - | -
Lysophospholipase L1 (2-acylglycerophosphoglycerol, n-C16:0) (periplasm) | 1-Acyl-sn-glycero-3-phosphoglycerol (n-C16:0) + H2O → Glycerophosphoglycerol + H+ + Hexadecanoate (n-C16:0) | periplasm | - | WP_015192344.1 | -
Glycerophosphodiester phosphodiesterase (Glycerophosphoglycerol) | Glycerophosphoglycerol + H2O → Glycerol + Glycerol 3-phosphate + H+ | periplasm | 3.1.4.46 | WP_015191413.1 | -
Cardiolipin synthase (periplasmic, n-C12:0) | 2 Phosphatidylglycerol (didodecanoyl, n-C12:0) ⇌ Cardiolipin (tetradodecanoyl, n-C12:0) + Glycerol | periplasm | - | WP_015194379.1 | -
Cardiolipin hydrolase (periplasm, n-C12:0) | Cardiolipin (tetradodecanoyl, n-C12:0) + H2O → H+ + 1,2-didodecanoyl-sn-glycerol 3-phosphate + Phosphatidylglycerol (didodecanoyl, n-C12:0) | periplasm | - | - | -
Phosphatidate phosphatase (periplasmic, n-C12:0) | H2O + 1,2-didodecanoyl-sn-glycerol 3-phosphate → 1,2-Diacyl-sn-glycerol (didodecanoyl, n-C12:0) + Phosphate | periplasm | - | WP_015192845.1 | -
Phospholipase A2 (phosphatidate, n-C12:0) (periplasm) | H2O + 1,2-didodecanoyl-sn-glycerol 3-phosphate → 1-dodecanoyl-sn-glycerol 3-phosphate + Dodecanoate (n-C12:0) + H+ | periplasm | 3.1.1.4 | - | -
Lysophospholipase L1 (2-acylglycerophosphotidate, n-C12:0) (periplasm) | 1-dodecanoyl-sn-glycerol 3-phosphate + H2O → Dodecanoate (n-C12:0) + Glycerol 3-phosphate + H+ | periplasm | 3.1.1.5 | WP_015192344.1 | -
Cardiolipin synthase (periplasmic, n-C14:0) | 2 Phosphatidylglycerol (ditetradecanoyl, n-C14:0) ⇌ Cardiolipin (tetratetradecanoyl, n-C14:0) + Glycerol | periplasm | - | WP_015194379.1 | -
Cardiolipin hydrolase (periplasm, n-C14:0) | Cardiolipin (tetratetradecanoyl, n-C14:0) + H2O → H+ + 1,2-ditetradecanoyl-sn-glycerol 3-phosphate + Phosphatidylglycerol (ditetradecanoyl, n-C14:0) | periplasm | - | - | -
Phosphatidate phosphatase (periplasmic, n-C14:0) | H2O + 1,2-ditetradecanoyl-sn-glycerol 3-phosphate → 1,2-Diacyl-sn-glycerol (ditetradecanoyl, n-C14:0) + Phosphate | periplasm | - | WP_015192845.1 | -
Phospholipase A2 (phosphatidate, n-C14:0) (periplasm) | H2O + 1,2-ditetradecanoyl-sn-glycerol 3-phosphate → 1-tetradecanoyl-sn-glycerol 3-phosphate + H+ + Tetradecanoate (n-C14:0) | periplasm | 3.1.1.4 | - | -
Lysophospholipase L1 (2-acylglycerophosphotidate, n-C14:0) (periplasm) | 1-tetradecanoyl-sn-glycerol 3-phosphate + H2O → Glycerol 3-phosphate + H+ + Tetradecanoate (n-C14:0) | periplasm | 3.1.1.5 | WP_015192344.1 | -
Cardiolipin synthase (periplasmic, n-C14:1) | 2 Phosphatidylglycerol (ditetradec-7-enoyl, n-C14:1) ⇌ Cardiolipin (tetratetradec-7-enoyl, n-C14:1) + Glycerol | periplasm | - | WP_015194379.1 | -
Cardiolipin hydrolase (periplasm, n-C14:1) | Cardiolipin (tetratetradec-7-enoyl, n-C14:1) + H2O → H+ + 1,2-ditetradec-7-enoyl-sn-glycerol 3-phosphate + Phosphatidylglycerol (ditetradec-7-enoyl, n-C14:1) | periplasm | - | - | -
Phosphatidate phosphatase (periplasmic, n-C14:1) | H2O + 1,2-ditetradec-7-enoyl-sn-glycerol 3-phosphate → 1,2-Diacyl-sn-glycerol (ditetradec-7-enoyl, n-C14:1) + Phosphate | periplasm | - | WP_015192845.1 | -
Cardiolipin synthase (periplasmic, n-C16:1) | 2 Phosphatidylglycerol (dihexadec-9-enoyl, n-C16:1) ⇌ Cardiolipin (tetrahexadec-9-enoyl, n-C16:1) + Glycerol | periplasm | - | WP_015194379.1 | -
Cardiolipin hydrolase (periplasm, n-C16:1) | Cardiolipin (tetrahexadec-9-enoyl, n-C16:1) + H2O → H+ + 1,2-dihexadec-9-enoyl-sn-glycerol 3-phosphate + Phosphatidylglycerol (dihexadec-9-enoyl, n-C16:1) | periplasm | - | - | -
Phosphatidate phosphatase (periplasmic, n-C16:1) | H2O + 1,2-dihexadec-9-enoyl-sn-glycerol 3-phosphate → 1,2-Diacyl-sn-glycerol (dihexadec-9-enoyl, n-C16:1) + Phosphate | periplasm | - | WP_015192845.1 | -
Cardiolipin synthase (periplasmic, n-C18:0) | 2 Phosphatidylglycerol (dioctadecanoyl, n-C18:0) ⇌ Cardiolipin (tetraoctadecanoyl, n-C18:0) + Glycerol | periplasm | - | WP_015194379.1 | -
Cardiolipin hydrolase (periplasm, n-C18:0) | Cardiolipin (tetraoctadecanoyl, n-C18:0) + H2O → H+ + 1,2-dioctadecanoyl-sn-glycerol 3-phosphate + Phosphatidylglycerol (dioctadecanoyl, n-C18:0) | periplasm | - | - | -
Phosphatidate phosphatase (periplasmic, n-C18:0) | H2O + 1,2-dioctadecanoyl-sn-glycerol 3-phosphate → 1,2-Diacyl-sn-glycerol (dioctadecanoyl, n-C18:0) + Phosphate | periplasm | - | WP_015192845.1 | -
Cardiolipin synthase (periplasmic, n-C18:1) | 2 Phosphatidylglycerol (dioctadec-11-enoyl, n-C18:1) ⇌ Cardiolipin (tetraoctadec-11-enoyl, n-C18:1) + Glycerol | periplasm | - | WP_015194379.1 | -
Cardiolipin hydrolase (periplasm, n-C18:1) | Cardiolipin (tetraoctadec-11-enoyl, n-C18:1) + H2O → H+ + 1,2-dioctadec-11-enoyl-sn-glycerol 3-phosphate + Phosphatidylglycerol (dioctadec-11-enoyl, n-C18:1) | periplasm | - | - | -
Phosphatidate phosphatase (periplasmic, n-C18:1) | H2O + 1,2-dioctadec-11-enoyl-sn-glycerol 3-phosphate → 1,2-Diacyl-sn-glycerol (dioctadec-11-enoyl, n-C18:1) + Phosphate | periplasm | - | WP_015192845.1 | -
Phosphatidylglycerol phosphate phosphatase (periplasm, n-C16:1) | H2O + Phosphatidylglycerophosphate (dihexadec-9-enoyl, n-C16:1) → Phosphatidylglycerol (dihexadec-9-enoyl, n-C16:1) + Phosphate | periplasm | 3.1.3.27 | WP_015192845.1 | -
Phosphatidylglycerol phosphate phosphatase (periplasm, n-C18:0) | H2O + Phosphatidylglycerophosphate (dioctadecanoyl, n-C18:0) → Phosphatidylglycerol (dioctadecanoyl, n-C18:0) + Phosphate | periplasm | 3.1.3.27 | WP_015192845.1 | -
Phosphatidylglycerol phosphate phosphatase (periplasm, n-C18:1) | H2O + Phosphatidylglycerophosphate (dioctadec-11-enoyl, n-C18:1) → Phosphatidylglycerol (dioctadec-11-enoyl, n-C18:1) + Phosphate | periplasm | 3.1.3.27 | WP_015192845.1 | -
Phospholipase A1 (phosphatidylethanolamine, n-C12:0) (periplasm) | H2O + Phosphatidylethanolamine (didodecanoyl, n-C12:0) → 2-Acyl-sn-glycero-3-phosphoethanolamine (n-C12:0) + Dodecanoate (n-C12:0) + H+ | periplasm | - | - | -
Phospholipase A1 (phosphatidylethanolamine, n-C14:0) (periplasm) | H2O + Phosphatidylethanolamine (ditetradecanoyl, n-C14:0) → 2-Acyl-sn-glycero-3-phosphoethanolamine (n-C14:0) + H+ + Tetradecanoate (n-C14:0) | periplasm | - | - | -
Phospholipase A1 (phosphatidylethanolamine, n-C14:1) (periplasm) | H2O + Phosphatidylethanolamine (ditetradec-7-enoyl, n-C14:1) → 2-Acyl-sn-glycero-3-phosphoethanolamine (n-C14:1) + H+ + Tetradecenoate (n-C14:1) | periplasm | - | - | -
Phospholipase A1 (phosphatidylethanolamine, n-C16:0) (periplasm) | H2O + Phosphatidylethanolamine (dihexadecanoyl, n-C16:0) → 2-Acyl-sn-glycero-3-phosphoethanolamine (n-C16:0) + H+ + Hexadecanoate (n-C16:0) | periplasm | 3.1.1.32 | - | -
Phospholipase A1 (phosphatidylethanolamine, n-C16:1) (periplasm) | H2O + Phosphatidylethanolamine (dihexadec-9enoyl, n-C16:1) → 2-Acyl-sn-glycero-3-phosphoethanolamine (n-C16:1) + H+ + Hexadecenoate (n-C16:1) | periplasm | - | - | -
Phospholipase A1 (phosphatidylethanolamine, n-C18:0) (periplasm) | H2O + Phosphatidylethanolamine (dioctadecanoyl, n-C18:0) → 2-Acyl-sn-glycero-3-phosphoethanolamine (n-C18:0) + H+ + Octadecanoate (n-C18:0) | periplasm | 3.1.1.32 | - | -
Phospholipase A2 (phosphatidylethanolamine, n-C18:1) (periplasm) | H2O + Phosphatidylethanolamine (dioctadec-11-enoyl, n-C18:1) → 1-Acyl-sn-glycero-3-phosphoethanolamine (n-C18:1) + H+ + Octadecenoate (n-C18:1) | periplasm | - | - | -
Lysophospholipase L1 (2-acylglycerophosphoethanolamine, n-C18:1) (periplasm) | 1-Acyl-sn-glycero-3-phosphoethanolamine (n-C18:1) + H2O → Sn-Glycero-3-phosphoethanolamine + H+ + Octadecenoate (n-C18:1) | periplasm | - | WP_015192344.1 | -
Glycerophosphodiester phosphodiesterase (Glycerophosphoethanolamine) | Sn-Glycero-3-phosphoethanolamine + H2O → Ethanolamine + Glycerol 3-phosphate + H+ | periplasm | 3.1.4.46 | WP_015191413.1 | -
Diacylglycerol kinase (n-C14:1) | 1,2-Diacyl-sn-glycerol (ditetradec-7-enoyl, n-C14:1) + ATP → ADP + H+ + 1,2-ditetradec-7-enoyl-sn-glycerol 3-phosphate | cytosol | - | - | -
CDP-diacylglycerol synthetase (n-C14:1) | CTP + H+ + 1,2-ditetradec-7-enoyl-sn-glycerol 3-phosphate → CDP-1,2-ditetradec-7-enoylglycerol + Diphosphate | cytosol | 2.7.7.41 | - | -
Phosphatidate phosphatase (n-C14:1) | H2O + 1,2-ditetradec-7-enoyl-sn-glycerol 3-phosphate → 1,2-Diacyl-sn-glycerol (ditetradec-7-enoyl, n-C14:1) + Phosphate | cytosol | - | WP_015192845.1 | -

Genes: WP_015195405.1, WP_015192556.1, WP_015194108.1, WP_015195464.1, WP_015194379.1, WP_015191504.1, WP_015192157.1, WP_015191386.1, WP_015192716.1, WP_015194456.1, WP_015191413.1, WP_015192344.1, WP_015194663.1, WP_015192845.1, WP_015191325.1